Pathway: Lipoic acid metabolism - Xanthomonas cucurbitae
KEGG pathway xcz00785
Organism: Xanthomonas cucurbitae (Prokaryotes > Bacteria > other Gammaproteobacteria > Xanthomonas)
Derived from the reference map by orthology, which does not show that the pathway is active here.
Only part of this genome's gene assignments is listed here.
Class: Metabolism > Metabolism of cofactors and vitamins

Pyruvate oxidation, pyruvate => acetyl-CoA (module M00307, complete in this genome):
1) Pyruvate + Thiamin diphosphate => 2-(alpha-Hydroxyethyl)thiamine diphosphate. Pyruvate + Thiamin diphosphate <=> 2-(alpha-Hydroxyethyl)thiamine diphosphate + CO2 (R00014, EC 1.2.4.1). Catalysed by pyruvate dehydrogenase E1 component: aceE (EBN15_17720).
2) 2-(alpha-Hydroxyethyl)thiamine diphosphate + Enzyme N6-(lipoyl)lysine <=> [Dihydrolipoyllysine-residue acetyltransferase] S-acetyldihydrolipoyllysine + Thiamin diphosphate (R03270, EC 1.2.4.1). Catalysed by pyruvate dehydrogenase E1 component: aceE.
3) [Dihydrolipoyllysine-residue acetyltransferase] S-acetyldihydrolipoyllysine => Acetyl-CoA + Enzyme N6-(dihydrolipoyl)lysine. Acetyl-CoA + Enzyme N6-(dihydrolipoyl)lysine <=> CoA + [Dihydrolipoyllysine-residue acetyltransferase] S-acetyldihydrolipoyllysine (R02569, EC 2.3.1.12). Catalysed by pyruvate dehydrogenase E2 component (dihydrolipoyllysine-residue acetyltransferase): aceF (EBN15_17350).
* Alternative to steps 1-3: Pyruvate => Acetyl-CoA. Pyruvate + CoA + NAD+ <=> Acetyl-CoA + CO2 + NADH + H+ (R00209, EC 1.2.1.104). Catalysed by pyruvate dehydrogenase E1 component: aceE; dihydrolipoyl dehydrogenase: lpdA (EBN15_06455), lpdA (EBN15_17340); pyruvate dehydrogenase E2 component (dihydrolipoyllysine-residue acetyltransferase): aceF.
4) Enzyme N6-(dihydrolipoyl)lysine <=> Enzyme N6-(lipoyl)lysine. Enzyme N6-(dihydrolipoyl)lysine + NAD+ <=> Enzyme N6-(lipoyl)lysine + NADH + H+ (R07618, EC 1.8.1.4). Catalysed by dihydrolipoyl dehydrogenase: lpdA.

Lipoic acid biosynthesis, plants and bacteria, octanoyl-ACP => dihydrolipoyl-E2/H (module M00881, complete in this genome):
1) Octanoyl-[acp] => [Lipoyl-carrier protein E2]-N6-octanoyl-L-lysine. Octanoyl-[acp] + Lipoyl-carrier protein E2 <=> [Lipoyl-carrier protein E2]-N6-octanoyl-L-lysine + Acyl-carrier protein (R12427, EC 2.3.1.181). Catalysed by lipoyl(octanoyl) transferase: lipB (EBN15_16110).
2) [Lipoyl-carrier protein E2]-N6-octanoyl-L-lysine => Enzyme N6-(dihydrolipoyl)lysine. [Lipoyl-carrier protein E2]-N6-octanoyl-L-lysine + [Fe-S] cluster scaffold protein carrying a [4Fe-4S]2+ cluster + 2 S-Adenosyl-L-methionine + 2 Reduced [2Fe-2S] ferredoxin + 8 H+ <=> Enzyme N6-(dihydrolipoyl)lysine + [Fe-S] cluster scaffold protein + 2 Hydrogen sulfide + 4 Fe2+ + 2 L-Methionine + 2 5'-Deoxyadenosine + 2 Oxidized [2Fe-2S] ferredoxin (R12423, EC 2.8.1.8). Catalysed by lipoyl synthase: lipA (EBN15_16105).
3) From the substrate of step 1: Octanoyl-[acp] => [Glycine cleavage system H]-N6-octanoyl-L-lysine. Octanoyl-[acp] + Glycine cleavage system H <=> [Glycine cleavage system H]-N6-octanoyl-L-lysine + Acyl-carrier protein (R12428, EC 2.3.1.181). Catalysed by lipoyl(octanoyl) transferase: lipB.
4) [Glycine cleavage system H]-N6-octanoyl-L-lysine => Dihydrolipoylprotein. [Glycine cleavage system H]-N6-octanoyl-L-lysine + [Fe-S] cluster scaffold protein carrying a [4Fe-4S]2+ cluster + 2 S-Adenosyl-L-methionine + 2 Reduced [2Fe-2S] ferredoxin + 8 H+ <=> Dihydrolipoylprotein + [Fe-S] cluster scaffold protein + 2 Hydrogen sulfide + 4 Fe2+ + 2 L-Methionine + 2 5'-Deoxyadenosine + 2 Oxidized [2Fe-2S] ferredoxin (R12424, EC 2.8.1.8). Catalysed by lipoyl synthase: lipA.

Glycine cleavage system (module M00621, complete in this genome):
1) Glycine + Lipoylprotein <=> [Protein]-S8-aminomethyldihydrolipoyllysine + CO2 (R03425, EC 1.4.4.2). Catalysed by glycine cleavage system P protein (glycine dehydrogenase): gcvP (EBN15_04855).
2) [Protein]-S8-aminomethyldihydrolipoyllysine + Tetrahydrofolate <=> Dihydrolipoylprotein + 5,10-Methylenetetrahydrofolate + Ammonia (R04125, EC 2.1.2.10). Catalysed by glycine cleavage system T protein (aminomethyltransferase): gcvT (EBN15_13355).
3) Dihydrolipoylprotein <=> Lipoylprotein. Dihydrolipoylprotein + NAD+ <=> Lipoylprotein + NADH + H+ (R03815, EC 1.8.1.4). Catalysed by dihydrolipoyl dehydrogenase: lpdA.
4) From the substrate of step 2: Glycine + Tetrahydrofolate => Ammonia + 5,10-Methylenetetrahydrofolate. Glycine + Tetrahydrofolate + NAD+ <=> 5,10-Methylenetetrahydrofolate + Ammonia + CO2 + NADH + H+ (R01221, EC 1.4.1.27). Catalysed by glycine cleavage system P protein (glycine dehydrogenase): gcvP; dihydrolipoyl dehydrogenase: lpdA; glycine cleavage system T protein (aminomethyltransferase): gcvT; glycine cleavage system H protein: gcvH (EBN15_13350).

Further reactions:
* Links Enzyme N6-(dihydrolipoyl)lysine + 2-Methylpropanoyl-CoA and [Dihydrolipoyllysine-residue (2-methylpropanoyl)transferase] S-(2-methylpropanoyl)dihydrolipoyllysine. 2-Methylpropanoyl-CoA + Enzyme N6-(dihydrolipoyl)lysine <=> CoA + [Dihydrolipoyllysine-residue (2-methylpropanoyl)transferase] S-(2-methylpropanoyl)dihydrolipoyllysine (R02662, EC 2.3.1.168). Catalysed by 2-oxoisovalerate dehydrogenase E2 component (dihydrolipoyl transacylase): EBN15_02080.
* Links Enzyme N6-(dihydrolipoyl)lysine + (S)-2-Methylbutanoyl-CoA and [Dihydrolipoyllysine-residue (2-methylpropanoyl)transferase] S-(2-methylbutanoyl)dihydrolipoyllysine. (S)-2-Methylbutanoyl-CoA + Enzyme N6-(dihydrolipoyl)lysine <=> CoA + [Dihydrolipoyllysine-residue (2-methylpropanoyl)transferase] S-(2-methylbutanoyl)dihydrolipoyllysine (R03174, EC 2.3.1.168). Catalysed by 2-oxoisovalerate dehydrogenase E2 component (dihydrolipoyl transacylase): EBN15_02080.
* Links Enzyme N6-(dihydrolipoyl)lysine + 3-Methylbutanoyl-CoA and [Dihydrolipoyllysine-residue (2-methylpropanoyl)transferase] S-(3-methylbutanoyl)dihydrolipoyllysine. 3-Methylbutanoyl-CoA + Enzyme N6-(dihydrolipoyl)lysine <=> CoA + [Dihydrolipoyllysine-residue (2-methylpropanoyl)transferase] S-(3-methylbutanoyl)dihydrolipoyllysine (R04097, EC 2.3.1.168). Catalysed by 2-oxoisovalerate dehydrogenase E2 component (dihydrolipoyl transacylase): EBN15_02080.
* 2-Oxoglutarate + Thiamin diphosphate => 3-Carboxy-1-hydroxypropyl-ThPP. 2-Oxoglutarate + Thiamin diphosphate <=> 3-Carboxy-1-hydroxypropyl-ThPP + CO2 (R00621, EC 1.2.4.2). Catalysed by 2-oxoglutarate dehydrogenase E1 component: EBN15_06465.
* 3-Carboxy-1-hydroxypropyl-ThPP + Enzyme N6-(lipoyl)lysine <=> [Dihydrolipoyllysine-residue succinyltransferase] S-succinyldihydrolipoyllysine + Thiamin diphosphate (R03316, EC 1.2.4.2). Catalysed by 2-oxoglutarate dehydrogenase E1 component: EBN15_06465.
* Links Thiamin diphosphate + 3-Methyl-2-oxobutanoic acid and 2-Methyl-1-hydroxypropyl-ThPP. 3-Methyl-2-oxobutanoic acid + Thiamin diphosphate <=> 2-Methyl-1-hydroxypropyl-ThPP + CO2 (R07599, EC 1.2.4.4). Catalysed by 2-oxoisovalerate dehydrogenase E1 component subunit alpha: pdhA (EBN15_02095); 2-oxoisovalerate dehydrogenase E1 component subunit beta: EBN15_02090.
* Links 2-Methyl-1-hydroxypropyl-ThPP + Enzyme N6-(lipoyl)lysine and Thiamin diphosphate + [Dihydrolipoyllysine-residue (2-methylpropanoyl)transferase] S-(2-methylpropanoyl)dihydrolipoyllysine. 2-Methyl-1-hydroxypropyl-ThPP + Enzyme N6-(lipoyl)lysine <=> [Dihydrolipoyllysine-residue (2-methylpropanoyl)transferase] S-(2-methylpropanoyl)dihydrolipoyllysine + Thiamin diphosphate (R07600, EC 1.2.4.4). Catalysed by 2-oxoisovalerate dehydrogenase E1 component subunit alpha: pdhA; 2-oxoisovalerate dehydrogenase E1 component subunit beta: EBN15_02090.
* Links Thiamin diphosphate + 4-Methyl-2-oxopentanoate and 3-Methyl-1-hydroxybutyl-ThPP. 4-Methyl-2-oxopentanoate + Thiamin diphosphate <=> 3-Methyl-1-hydroxybutyl-ThPP + CO2 (R07601, EC 1.2.4.4). Catalysed by 2-oxoisovalerate dehydrogenase E1 component subunit alpha: pdhA; 2-oxoisovalerate dehydrogenase E1 component subunit beta: EBN15_02090.
* Links 3-Methyl-1-hydroxybutyl-ThPP + Enzyme N6-(lipoyl)lysine and Thiamin diphosphate + [Dihydrolipoyllysine-residue (2-methylpropanoyl)transferase] S-(3-methylbutanoyl)dihydrolipoyllysine. 3-Methyl-1-hydroxybutyl-ThPP + Enzyme N6-(lipoyl)lysine <=> [Dihydrolipoyllysine-residue (2-methylpropanoyl)transferase] S-(3-methylbutanoyl)dihydrolipoyllysine + Thiamin diphosphate (R07602, EC 1.2.4.4). Catalysed by 2-oxoisovalerate dehydrogenase E1 component subunit alpha: pdhA; 2-oxoisovalerate dehydrogenase E1 component subunit beta: EBN15_02090.
* Links Thiamin diphosphate + (S)-3-Methyl-2-oxopentanoic acid and 2-Methyl-1-hydroxybutyl-ThPP. (S)-3-Methyl-2-oxopentanoic acid + Thiamin diphosphate <=> 2-Methyl-1-hydroxybutyl-ThPP + CO2 (R07603, EC 1.2.4.4). Catalysed by 2-oxoisovalerate dehydrogenase E1 component subunit alpha: pdhA; 2-oxoisovalerate dehydrogenase E1 component subunit beta: EBN15_02090.
* Links 2-Methyl-1-hydroxybutyl-ThPP + Enzyme N6-(lipoyl)lysine and Thiamin diphosphate + [Dihydrolipoyllysine-residue (2-methylpropanoyl)transferase] S-(2-methylbutanoyl)dihydrolipoyllysine. 2-Methyl-1-hydroxybutyl-ThPP + Enzyme N6-(lipoyl)lysine <=> [Dihydrolipoyllysine-residue (2-methylpropanoyl)transferase] S-(2-methylbutanoyl)dihydrolipoyllysine + Thiamin diphosphate (R07604, EC 1.2.4.4). Catalysed by 2-oxoisovalerate dehydrogenase E1 component subunit alpha: pdhA; 2-oxoisovalerate dehydrogenase E1 component subunit beta: EBN15_02090.
* [Dihydrolipoyllysine-residue succinyltransferase] S-glutaryldihydrolipoyllysine => Enzyme N6-(dihydrolipoyl)lysine + Glutaryl-CoA. Glutaryl-CoA + Enzyme N6-(dihydrolipoyl)lysine <=> CoA + [Dihydrolipoyllysine-residue succinyltransferase] S-glutaryldihydrolipoyllysine (R02571, EC 2.3.1.61). Catalysed by 2-oxoglutarate dehydrogenase E2 component (dihydrolipoamide succinyltransferase): sucB (EBN15_06460).
* [Dihydrolipoyllysine-residue succinyltransferase] S-succinyldihydrolipoyllysine => Succinyl-CoA + Enzyme N6-(dihydrolipoyl)lysine. Succinyl-CoA + Enzyme N6-(dihydrolipoyl)lysine <=> CoA + [Dihydrolipoyllysine-residue succinyltransferase] S-succinyldihydrolipoyllysine (R02570, EC 2.3.1.61). Catalysed by 2-oxoglutarate dehydrogenase E2 component (dihydrolipoamide succinyltransferase): sucB.

Modules complete in this genome:
* Glycine cleavage system (M00621)
* Pyruvate oxidation, pyruvate => acetyl-CoA (M00307)
* Lipoic acid biosynthesis, plants and bacteria, octanoyl-ACP => dihydrolipoyl-E2/H (M00881)
